Cell cycle organisation > mitosis and meiosis > chromosome segregation > kinetochore proteins > NDC80 outer kinetochore complex > component SPC25
Daucus carota, MapMan bin assignment (PLAZA 5.0)

Identifier: 13.3.2.3.2.3
Parent bin: Cell cycle organisation > mitosis and meiosis > chromosome segregation > kinetochore proteins > NDC80 outer kinetochore complex

Genes assigned to this bin (2):
- DCAR_004467
- DCAR_021575
